Organism: Vanilla planifolia
Source: MapMan bin assignment (PLAZA 5.0)

Chromatin condensation (12):
HPP92_006138, HPP92_006139, HPP92_012404, HPP92_013639, HPP92_014039, HPP92_014040, HPP92_015724, HPP92_015965, HPP92_015972, HPP92_023149, HPP92_025012, HPP92_028352

Chromosome segregation (20):
HPP92_000323, HPP92_000524, HPP92_001614, HPP92_005242, HPP92_010675, HPP92_010698, HPP92_011366, HPP92_011588, HPP92_012417, HPP92_013969, HPP92_015441, HPP92_017895, HPP92_018201, HPP92_018529, HPP92_023932, HPP92_023953, HPP92_025499, HPP92_025538, HPP92_026283, HPP92_027851

Metaphase to anaphase transition (18):
HPP92_001649, HPP92_001755, HPP92_001867, HPP92_001899, HPP92_004205, HPP92_012039, HPP92_012132, HPP92_015179, HPP92_015366, HPP92_015414, HPP92_015469, HPP92_015769, HPP92_019837, HPP92_021921, HPP92_022007, HPP92_022008, HPP92_023420, HPP92_026982

Sister chromatid separation (39):
HPP92_002183, HPP92_003147, HPP92_003614, HPP92_003692, HPP92_004123, HPP92_004963, HPP92_008395, HPP92_009112, HPP92_009535, HPP92_009546, HPP92_009955, HPP92_011659, HPP92_011705, HPP92_012253, HPP92_012254, HPP92_012255, HPP92_012298, HPP92_012299, HPP92_013535, HPP92_013590, HPP92_014185, HPP92_014533, HPP92_017192, HPP92_017958, HPP92_019014,
HPP92_019099, HPP92_019371, HPP92_019911, HPP92_020436, HPP92_020523, HPP92_021489, HPP92_021530, HPP92_023079, HPP92_024257, HPP92_024263, HPP92_024295, HPP92_024302, HPP92_025687, HPP92_027340

Meiotic recombination (73):
HPP92_001298, HPP92_001442, HPP92_001459, HPP92_001589, HPP92_001598, HPP92_001600, HPP92_001916, HPP92_002292, HPP92_003196, HPP92_003655, HPP92_004286, HPP92_004437, HPP92_004440, HPP92_004956, HPP92_005459, HPP92_006144, HPP92_006839, HPP92_007735, HPP92_008110, HPP92_008245, HPP92_008331, HPP92_008491, HPP92_008526, HPP92_009427, HPP92_009448,
HPP92_010632, HPP92_010750, HPP92_011030, HPP92_011092, HPP92_011108, HPP92_011320, HPP92_012596, HPP92_013842, HPP92_013858, HPP92_014050, HPP92_014304, HPP92_014774, HPP92_015158, HPP92_016958, HPP92_017116, HPP92_017121, HPP92_017324, HPP92_017655, HPP92_018406, HPP92_018566, HPP92_018596, HPP92_019327, HPP92_019550, HPP92_019711, HPP92_020346,
HPP92_020432, HPP92_020507, HPP92_021490, HPP92_021529, HPP92_021694, HPP92_021709, HPP92_021828, HPP92_022513, HPP92_024209, HPP92_024254, HPP92_024268, HPP92_024556, HPP92_024560, HPP92_024561, HPP92_024614, HPP92_025386, HPP92_025559, HPP92_025560, HPP92_025693, HPP92_025911, HPP92_025916, HPP92_026534, HPP92_026561

MapMan bin: Cell cycle organisation > mitosis and meiosis
Identifier: 13.3
Parent bin: Cell cycle organisation
Child terms with annotated genes: Cell cycle organisation > mitosis and meiosis > chromatin condensation (12); Cell cycle organisation > mitosis and meiosis > chromosome segregation (20); Cell cycle organisation > mitosis and meiosis > metaphase to anaphase transition (18); Cell cycle organisation > mitosis and meiosis > sister chromatid separation (39); Cell cycle organisation > mitosis and meiosis > meiotic recombination (73)
